Organism: Oceanospirillum multiglobuliferum. Proteins placed by automatic annotation (unreviewed entries).

Sub-pathway: protoheme from protoporphyrin-IX
Step 1 of 1: protoporphyrin ferrochelatase (EC 4.98.1.1); coproporphyrin ferrochelatase (EC 4.99.1.9). Genes: hemH (BTE48_12305, A0A1T4RI78)
  heme b + 2 H(+) = protoporphyrin IX + Fe(2+) [RHEA:22584]
  Fe-coproporphyrin III + 2 H(+) = coproporphyrin III + Fe(2+) [RHEA:49572]

Not placed at a step:
Other members. Genes: BTE48_07535 (A0A1T4NP87)

Pathway: protoheme biosynthesis (porphyrin-containing compound metabolism) in Oceanospirillum multiglobuliferum.
